One subsystem of SRR22360831_bin.6 (ParkinsonLab/Chicken_microbiome), a genome-scale metabolic model of Candidatus Gallimonas intestinigallinarum: 18 reactions and 5 genes.

- H+ + ADP + Phosphoenolpyruvate → ATP + Pyruvate in the cytosol. ATP:pyruvate 2-O-phosphotransferase (EC 2.7.1.40), encoded by k141_68520_263_1672.
- NAD + L-Lactate ⇌ H+ + Pyruvate + NADH in the cytosol. (S)-Lactate:NAD+ oxidoreductase (EC 1.1.1.27), encoded by k141_61791_1839_925.
- ATP + Acetate ⇌ ADP + Acetylphosphate in the cytosol. ATP:acetate phosphotransferase (EC 2.7.2.1), encoded by k141_65244_1991_801.
- H+ + Phosphoenolpyruvate + GDP → Pyruvate + GTP in the cytosol. GTP:pyruvate 2-O-phosphotransferase (EC 2.7.1.40), encoded by k141_68520_263_1672.
- H+ + Phosphoenolpyruvate + CDP → Pyruvate + CTP in the cytosol. CTP:pyruvate 2-O-phosphotransferase (EC 2.7.1.40), encoded by k141_68520_263_1672.
- H+ + UDP + Phosphoenolpyruvate → Pyruvate + UTP in the cytosol. UTP:pyruvate 2-O-phosphotransferase (EC 2.7.1.40), encoded by k141_68520_263_1672.
- H+ + Phosphoenolpyruvate + IDP → Pyruvate + ITP in the cytosol. ITP:pyruvate 2-O-phosphotransferase (EC 2.7.1.40), encoded by k141_68520_263_1672.
- D-glucose-6-phosphate ⇌ D-fructose-6-phosphate in the cytosol. D-glucose-6-phosphate aldose-ketose-isomerase (EC 5.3.1.9), encoded by k141_57450_6187_5138.
- beta-D-Glucose 6-phosphate ⇌ D-fructose-6-phosphate in the cytosol. beta-D-Glucose 6-phosphate ketol-isomerase (EC 5.3.1.9), encoded by k141_57450_6187_5138.
- H+ + Phosphoenolpyruvate + dADP → Pyruvate + dATP in the cytosol. dATP:pyruvate 2-O-phosphotransferase (EC 2.7.1.40), encoded by k141_68520_263_1672.
- 2-Phospho-D-glycerate ⇌ 3-Phosphoglycerate in the cytosol. 2-Phospho-D-glycerate 2,3-phosphomutase (EC 5.4.2.12), no gene assigned.
- D-Ribulose5-phosphate ⇌ D-Xylulose5-phosphate in the cytosol. D-Ribulose-5-phosphate 3-epimerase (EC 5.1.3.1), encoded by k141_75182_4842_4219.
- H+ + Phosphoenolpyruvate + dGDP → Pyruvate + dGTP in the cytosol. dGTP:pyruvate 2-O-phosphotransferase (EC 2.7.1.40), encoded by k141_68520_263_1672.
- H+ + Phosphoenolpyruvate + NDP → Pyruvate + NTP in the cytosol. NTP:pyruvate O2-phosphotransferase (EC 2.7.1.40), encoded by k141_68520_263_1672.
- D-glucose-6-phosphate ⇌ beta-D-Glucose 6-phosphate in the cytosol. alpha-D-Glucose 6-phosphate ketol-isomerase (EC 5.3.1.9), encoded by k141_57450_6187_5138.
- NAD + 3-Mercaptolactate ⇌ H+ + NADH + Mercaptopyruvate in the cytosol. 3-Mercaptolactate:NAD+ oxidoreductase (EC 1.1.1.27), encoded by k141_61791_1839_925.
- 6-O-phosphonato-alpha-D-glucopyranose ⇌ 6-O-phosphonato-beta-D-fructofuranose in the cytosol. alpha-D-Glucose 6-phosphate ketol-isomerase (EC 5.3.1.9), encoded by k141_57450_6187_5138.
- L-ribulose-5-phosphate ⇌ L-Xylulose 5-phosphate in the cytosol. Ribulose Phosphate 3 Epimerase (EC 5.1.3.1), encoded by k141_75182_4842_4219.

Subsystem: Bifidobacterium shunt